DTDP-L-rhamnose biosynthesis in Caulobacter zeae

Class: Carbohydrate biosynthesis. Proteins placed by automatic annotation (unreviewed entries).

Member: dTDP-4-dehydrorhamnose 3,5-epimerase (EC 5.1.3.13). Genes: rfbC (SGCZBJ_24815, A0A2N5CYI5)
  dTDP-4-dehydro-6-deoxy-alpha-D-glucose = dTDP-4-dehydro-beta-L-rhamnose [RHEA:16969]
Member: dTDP-4-dehydrorhamnose reductase (EC 1.1.1.133). Genes: rfbD (SGCZBJ_24625, A0A2N5CYS8)
  dTDP-beta-L-rhamnose + NADP(+) = dTDP-4-dehydro-beta-L-rhamnose + NADPH + H(+) [RHEA:21796]
